A KEGG organism pathway
Organism: Hermetia illucens (black soldier fly) (Eukaryotes > Animals > Insects > Diptera)
Derived from the reference map by orthology, which does not show that the pathway is active here.

## Genes
- Ide (119647481): insulin-degrading enzyme isoform X1 [K01408; EC 3.4.24.56]
- 119649272: insulin-degrading enzyme-like [K01408; EC 3.4.24.56]
- Lerp (119656560): cation-independent mannose-6-phosphate receptor [K06564]

This pathway is Virion - Herpesvirus - Hermetia illucens (black soldier fly).
KEGG pathway his03266
Class: Genetic Information Processing > Information processing in viruses
